Organism: Penicillium polonicum. Proteins placed by automatic annotation (unreviewed entries).

Sub-pathway: UDP-alpha-D-glucuronate from UDP-alpha-D-glucose
Step 1 of 1: UDP-glucose 6-dehydrogenase (EC 1.1.1.22). Genes: PENPOL_c003G07287 (A0A1V6NUM7)
  UDP-alpha-D-glucose + 2 NAD(+) + H2O = UDP-alpha-D-glucuronate + 2 NADH + 3 H(+) [RHEA:23596]

Pathway: UDP-alpha-D-glucuronate biosynthesis (nucleotide-sugar biosynthesis) in Penicillium polonicum.
